Organism: Fragaria vesca
Source: MapMan bin assignment (PLAZA 5.0)

Genes assigned to this bin (1):
- FvH4_5g33050

MapMan bin: RNA processing > organelle machinery > RNA modification > tRNA modification > MnmA pathway > tRNA thiouridylase
Identifier: 16.11.3.1.1.1
Parent bin: RNA processing > organelle machinery > RNA modification > tRNA modification > MnmA pathway
